Glyoxylate cycle in Oryza meridionalis

Class: Carbohydrate metabolism. Proteins placed by automatic annotation (unreviewed entries).

Sub-pathway: (S)-malate from isocitrate
Step 1 of 2: isocitrate lyase (EC 4.1.3.1). Genes: OMERI07G13670 (A0A0E0ECC2)
  D-threo-isocitrate = glyoxylate + succinate [RHEA:13245]
Step 2 of 2: malate synthase (EC 2.3.3.9). Genes: OMERI04G14050 (A0A0E0DFF2)
  glyoxylate + acetyl-CoA + H2O = (S)-malate + CoA + H(+) [RHEA:18181]
